# Cationic antimicrobial peptide (CAMP) resistance - Fuerstiella marisgermanici
KEGG pathway fmr01503
Organism: Fuerstiella marisgermanici (Prokaryotes > Bacteria > Planctomycetota > Fuerstiella)
Genes are placed on KEGG's reference pathway by orthology. The organism may not use every step.
Class: Human Diseases > Drug resistance: antimicrobial

Cationic antimicrobial peptides (CAMPs) play an important role in host defense against microbial infection and are key components of the innate immune response. These are found among all classes of life ranging from prokaryotes to humans. In addition to the natural peptides, thousands of synthetic variants have been produced. CAMPs weaken the integrity of the bacterial inner and outer membranes and subsequently kill bacterial cells. On the other hand, bacteria have developed a number of mechanisms against CAMPs. These resistance mechanisms include decreased affinity to CAMPs by substitution of anionic cell surface constituents with cationic molecules; biosynthesis and crosslinking of cell envelope components; external trapping mechanisms that bind or neutralize the CAMPs by direct secretion of proteins, or the release of CAMPs binding molecules from the host cell surface; membrane efflux pumps; and production of peptidases.

Interactions and regulation (reference wiring, genes placed by orthology)
- bepF_1/macA_2/Fuma_02239 [acrA] binds Fuma_04050 [tolC].
- lpxA activates KDO2-lipid A.

Genes
- hhoA_1 (Fuma_02776): Putative serine protease HhoA precursor [K04771; EC 3.4.21.107]
- htrA_5 (Fuma_06730): Putative serine protease HtrA [K04771; EC 3.4.21.107]
- mucD_1 (Fuma_00212): putative periplasmic serine endoprotease DegP-like precursor [K04771; EC 3.4.21.107]
- htrA_1 (Fuma_01375): Putative serine protease HtrA [K04771; EC 3.4.21.107]
- mucD_3 (Fuma_01910): putative periplasmic serine endoprotease DegP-like precursor [K04771; EC 3.4.21.107]
- mucD_2 (Fuma_01058): putative periplasmic serine endoprotease DegP-like precursor [K04771; EC 3.4.21.107]
- degQ (Fuma_02121): Periplasmic pH-dependent serine endoprotease DegQ precursor [K04771; EC 3.4.21.107]
- hhoB_1 (Fuma_04713): Putative serine protease HhoB precursor [K04771; EC 3.4.21.107]
- hhoA_2 (Fuma_02850): Putative serine protease HhoA precursor [K04771; EC 3.4.21.107]
- degP_3 (Fuma_06443): Periplasmic serine endoprotease DegP precursor [K04771; EC 3.4.21.107]
- hhoB_3 (Fuma_06444): Putative serine protease HhoB precursor [K04771; EC 3.4.21.107]
- Fuma_02333: serine endoprotease [K04771; EC 3.4.21.107]
- hhoB_2 (Fuma_04977): Putative serine protease HhoB precursor [K04771; EC 3.4.21.107]
- ppiA_3 (Fuma_03756): Peptidyl-prolyl cis-trans isomerase A precursor [K03767; EC 5.2.1.8]
- bepF_1 (Fuma_02020): Efflux pump periplasmic linker BepF [K03585]
- macA_2 (Fuma_04593): Macrolide-specific efflux protein MacA precursor [K03585]
- Fuma_02239: multidrug resistance protein [K03585]
- Fuma_04050: outer membrane channel protein [K12340]
- lpxA (Fuma_02100): Acyl-[acyl-carrier-protein]--UDP-N-acetylglucosamine O-acyltransferase [K00677; EC 2.3.1.129]
- mprF (Fuma_05924): Phosphatidylglycerol lysyltransferase [K14205; EC 2.3.2.3]
